A KEGG organism pathway
Organism: Candidatus Rickettsia kotlanii (Prokaryotes > Bacteria > Alphaproteobacteria > Rickettsia)
The steps and any description are KEGG's general ones. This genome's genes are matched to them by orthology.
Only part of this genome's gene assignments is listed here.

Reaction sequence 1
1. Pyruvate + Thiamin diphosphate => 2-(alpha-Hydroxyethyl)thiamine diphosphate. Pyruvate + Thiamin diphosphate <=> 2-(alpha-Hydroxyethyl)thiamine diphosphate + CO2 (R00014, EC 1.2.4.1). Catalysed by pyruvate dehydrogenase E1 component subunit alpha: pdhA (FLA4_07550); pyruvate dehydrogenase E1 component subunit beta: pdhB (FLA4_07560).
2. 2-(alpha-Hydroxyethyl)thiamine diphosphate + Enzyme N6-(lipoyl)lysine <=> [Dihydrolipoyllysine-residue acetyltransferase] S-acetyldihydrolipoyllysine + Thiamin diphosphate (R03270, EC 1.2.4.1). Catalysed by pyruvate dehydrogenase E1 component subunit alpha: pdhA; pyruvate dehydrogenase E1 component subunit beta: pdhB.
3. [Dihydrolipoyllysine-residue acetyltransferase] S-acetyldihydrolipoyllysine <=> Acetyl-CoA + Enzyme N6-(dihydrolipoyl)lysine. Acetyl-CoA + Enzyme N6-(dihydrolipoyl)lysine <=> CoA + [Dihydrolipoyllysine-residue acetyltransferase] S-acetyldihydrolipoyllysine (R02569, EC 2.3.1.12). Catalysed by pyruvate dehydrogenase E2 component (dihydrolipoyllysine-residue acetyltransferase): pdhC (FLA4_10720).
- Alternative to steps 1-3: Pyruvate => Acetyl-CoA. Pyruvate + CoA + NAD+ <=> Acetyl-CoA + CO2 + NADH + H+ (R00209, EC 1.2.1.104). Catalysed by pyruvate dehydrogenase E1 component subunit alpha: pdhA; pyruvate dehydrogenase E1 component subunit beta: pdhB; dihydrolipoyl dehydrogenase: FLA4_11060; pyruvate dehydrogenase E2 component (dihydrolipoyllysine-residue acetyltransferase): pdhC.
4. Enzyme N6-(dihydrolipoyl)lysine <=> Enzyme N6-(lipoyl)lysine. Enzyme N6-(dihydrolipoyl)lysine + NAD+ <=> Enzyme N6-(lipoyl)lysine + NADH + H+ (R07618, EC 1.8.1.4). Catalysed by dihydrolipoyl dehydrogenase: FLA4_11060.

Further reactions
- Pyruvate <=> Phosphoenolpyruvate. ATP + Pyruvate + Orthophosphate <=> AMP + Phosphoenolpyruvate + Diphosphate (R00206, EC 2.7.9.1). Catalysed by pyruvate, orthophosphate dikinase: ppdK (FLA4_10530).
- Oxaloacetate <=> (S)-Malate. (S)-Malate + NAD+ <=> Oxaloacetate + NADH + H+ (R00342, EC 1.1.1.37). Catalysed by malate dehydrogenase: mdh (FLA4_09110).
- (S)-Malate <=> Fumarate. (S)-Malate <=> Fumarate + H2O (R01082, EC 4.2.1.2). Catalysed by fumarate hydratase, class II: fumC (FLA4_00870).

The pathway described above: Pyruvate metabolism - Candidatus Rickettsia kotlanii
KEGG pathway rkt00620
Class: Metabolism > Carbohydrate metabolism

Modules complete in this genome
- Pyruvate oxidation, pyruvate => acetyl-CoA (M00307)
- CAM (Crassulacean acid metabolism), light (M00169)
